# Lus10038670.g targets

Organism: Linum usitatissimum
Source: PlantRegMap
Method: promoter scan with the factor's binding motif, no further support

Genes with the motif in their promoter (841):
Lus10000068.g, Lus10000174.g, Lus10000215.g, Lus10000309.g, Lus10000339.g, Lus10000405.g, Lus10000497.g, Lus10000527.g, Lus10000528.g, Lus10000541.g, Lus10000545.g, Lus10000576.g, Lus10000579.g, Lus10000609.g, Lus10000696.g, Lus10000768.g, Lus10000793.g, Lus10000797.g, Lus10000840.g, Lus10000841.g, Lus10000898.g, Lus10001065.g, Lus10001080.g, Lus10001103.g, Lus10001255.g,
Lus10001261.g, Lus10001336.g, Lus10001430.g, Lus10001498.g, Lus10001528.g, Lus10001580.g, Lus10001636.g, Lus10001883.g, Lus10001996.g, Lus10002061.g, Lus10002161.g, Lus10002188.g, Lus10002217.g, Lus10002288.g, Lus10002326.g, Lus10002484.g, Lus10002497.g, Lus10002741.g, Lus10002762.g, Lus10002767.g, Lus10002850.g, Lus10002855.g, Lus10002878.g, Lus10002928.g, Lus10002978.g,
Lus10002979.g, Lus10003006.g, Lus10003043.g, Lus10003077.g, Lus10003109.g, Lus10003213.g, Lus10003247.g, Lus10003258.g, Lus10003261.g, Lus10003384.g, Lus10003389.g, Lus10003390.g, Lus10003420.g, Lus10003435.g, Lus10003436.g, Lus10003439.g, Lus10003478.g, Lus10003503.g, Lus10003535.g, Lus10003569.g, Lus10003797.g, Lus10003798.g, Lus10003861.g, Lus10003867.g, Lus10003894.g,
Lus10003971.g, Lus10004140.g, Lus10004148.g, Lus10004164.g, Lus10004185.g, Lus10004246.g, Lus10004338.g, Lus10004411.g, Lus10004415.g, Lus10004437.g, Lus10004444.g, Lus10004519.g, Lus10004600.g, Lus10004647.g, Lus10004695.g, Lus10004751.g, Lus10004852.g, Lus10005016.g, Lus10005022.g, Lus10005149.g, Lus10005272.g, Lus10005306.g, Lus10005372.g, Lus10005382.g, Lus10005449.g,
Lus10005461.g, Lus10005463.g, Lus10005467.g, Lus10005468.g, Lus10005523.g, Lus10005602.g, Lus10005718.g, Lus10005843.g, Lus10005928.g, Lus10005969.g, Lus10005984.g, Lus10006040.g, Lus10006046.g, Lus10006065.g, Lus10006078.g, Lus10006091.g, Lus10006148.g, Lus10006246.g, Lus10006306.g, Lus10006332.g, Lus10006359.g, Lus10006379.g, Lus10006380.g, Lus10006424.g, Lus10006425.g,
Lus10006426.g, Lus10006459.g, Lus10006473.g, Lus10006474.g, Lus10006495.g, Lus10006611.g, Lus10006613.g, Lus10006802.g, Lus10006853.g, Lus10006866.g, Lus10006875.g, Lus10006907.g, Lus10006990.g, Lus10007059.g, Lus10007086.g, Lus10007113.g, Lus10007133.g, Lus10007150.g, Lus10007336.g, Lus10007662.g, Lus10007722.g, Lus10007746.g, Lus10007753.g, Lus10007811.g, Lus10007813.g,
Lus10007814.g, Lus10007831.g, Lus10007841.g, Lus10007971.g, Lus10008005.g, Lus10008039.g, Lus10008084.g, Lus10008151.g, Lus10008229.g, Lus10008276.g, Lus10008322.g, Lus10008324.g, Lus10008347.g, Lus10008354.g, Lus10008360.g, Lus10008444.g, Lus10008579.g, Lus10008588.g, Lus10008639.g, Lus10008660.g, Lus10008686.g, Lus10008771.g, Lus10008777.g, Lus10008832.g, Lus10008835.g,
Lus10008879.g, Lus10008900.g, Lus10008968.g, Lus10008982.g, Lus10008990.g, Lus10009072.g, Lus10009138.g, Lus10009176.g, Lus10009258.g, Lus10009285.g, Lus10009377.g, Lus10009378.g, Lus10009408.g, Lus10009427.g, Lus10009441.g, Lus10009480.g, Lus10009816.g, Lus10009817.g, Lus10009941.g, Lus10009949.g, Lus10009960.g, Lus10010014.g, Lus10010109.g, Lus10010114.g, Lus10010144.g,
Lus10010149.g, Lus10010212.g, Lus10010216.g, Lus10010272.g, Lus10010394.g, Lus10010423.g, Lus10010487.g, Lus10010488.g, Lus10010510.g, Lus10010526.g, Lus10010531.g, Lus10010570.g, Lus10010581.g, Lus10010587.g, Lus10010626.g, Lus10010754.g, Lus10010780.g, Lus10010806.g, Lus10010819.g, Lus10011006.g, Lus10011036.g, Lus10011040.g, Lus10011066.g, Lus10011096.g, Lus10011114.g,
Lus10011123.g, Lus10011134.g, Lus10011141.g, Lus10011199.g, Lus10011259.g, Lus10011265.g, Lus10011268.g, Lus10011273.g, Lus10011318.g, Lus10011387.g, Lus10011409.g, Lus10011411.g, Lus10011415.g, Lus10011488.g, Lus10011530.g, Lus10011537.g, Lus10011679.g, Lus10011719.g, Lus10011752.g, Lus10011773.g, Lus10011901.g, Lus10012120.g, Lus10012225.g, Lus10012226.g, Lus10012275.g,
Lus10012570.g, Lus10012612.g, Lus10012858.g, Lus10012859.g, Lus10012860.g, Lus10012874.g, Lus10012956.g, Lus10012970.g, Lus10013051.g, Lus10013056.g, Lus10013100.g, Lus10013269.g, Lus10013377.g, Lus10013478.g, Lus10013513.g, Lus10013529.g, Lus10013549.g, Lus10013581.g, Lus10013655.g, Lus10013738.g, Lus10013749.g, Lus10013771.g, Lus10013858.g, Lus10013859.g, Lus10013943.g,
Lus10013949.g, Lus10013953.g, Lus10013977.g, Lus10014012.g, Lus10014141.g, Lus10014195.g, Lus10014196.g, Lus10014213.g, Lus10014222.g, Lus10014342.g, Lus10014377.g, Lus10014401.g, Lus10014449.g, Lus10014484.g, Lus10014560.g, Lus10014604.g, Lus10014620.g, Lus10014659.g, Lus10014820.g, Lus10014895.g, Lus10014956.g, Lus10014973.g, Lus10015064.g, Lus10015067.g, Lus10015070.g,
Lus10015079.g, Lus10015122.g, Lus10015178.g, Lus10015250.g, Lus10015255.g, Lus10015261.g, Lus10015361.g, Lus10015392.g, Lus10015398.g, Lus10015516.g, Lus10015519.g, Lus10015547.g, Lus10015563.g, Lus10015658.g, Lus10015670.g, Lus10015709.g, Lus10015727.g, Lus10015775.g, Lus10015788.g, Lus10015789.g, Lus10015804.g, Lus10015867.g, Lus10016005.g, Lus10016161.g, Lus10016191.g,
Lus10016315.g, Lus10016323.g, Lus10016330.g, Lus10016349.g, Lus10016356.g, Lus10016400.g, Lus10016465.g, Lus10016473.g, Lus10016474.g, Lus10016490.g, Lus10016520.g, Lus10016532.g, Lus10016611.g, Lus10016678.g, Lus10016817.g, Lus10016852.g, Lus10016885.g, Lus10016928.g, Lus10016956.g, Lus10016957.g, Lus10017004.g, Lus10017053.g, Lus10017059.g, Lus10017081.g, Lus10017139.g,
Lus10017220.g, Lus10017348.g, Lus10017387.g, Lus10017501.g, Lus10017509.g, Lus10017657.g, Lus10017674.g, Lus10017762.g, Lus10017904.g, Lus10017911.g, Lus10018004.g, Lus10018057.g, Lus10018071.g, Lus10018079.g, Lus10018084.g, Lus10018140.g, Lus10018171.g, Lus10018226.g, Lus10018273.g, Lus10018383.g, Lus10018507.g, Lus10018543.g, Lus10018552.g, Lus10018556.g, Lus10018582.g,
Lus10018594.g, Lus10018788.g, Lus10018823.g, Lus10018902.g, Lus10019009.g, Lus10019041.g, Lus10019095.g, Lus10019198.g, Lus10019219.g, Lus10019292.g, Lus10019307.g, Lus10019325.g, Lus10019326.g, Lus10019350.g, Lus10019431.g, Lus10019478.g, Lus10019518.g, Lus10019541.g, Lus10019649.g, Lus10019651.g, Lus10019759.g, Lus10019775.g, Lus10019794.g, Lus10019830.g, Lus10019918.g,
Lus10019924.g, Lus10019948.g, Lus10019955.g, Lus10019990.g, Lus10020021.g, Lus10020093.g, Lus10020249.g, Lus10020271.g, Lus10020378.g, Lus10020455.g, Lus10020462.g, Lus10020523.g, Lus10020637.g, Lus10020650.g, Lus10020671.g, Lus10020692.g, Lus10020713.g, Lus10020807.g, Lus10020848.g, Lus10020899.g, Lus10020999.g, Lus10021041.g, Lus10021279.g, Lus10021280.g, Lus10021328.g,
Lus10021332.g, Lus10021361.g, Lus10021375.g, Lus10021588.g, Lus10021597.g, Lus10021904.g, Lus10022038.g, Lus10022130.g, Lus10022219.g, Lus10022259.g, Lus10022350.g, Lus10022527.g, Lus10022578.g, Lus10022626.g, Lus10022629.g, Lus10022719.g, Lus10022808.g, Lus10022860.g, Lus10022880.g, Lus10022980.g, Lus10023018.g, Lus10023053.g, Lus10023054.g, Lus10023108.g, Lus10023128.g,
Lus10023162.g, Lus10023187.g, Lus10023194.g, Lus10023227.g, Lus10023263.g, Lus10023267.g, Lus10023273.g, Lus10023309.g, Lus10023450.g, Lus10023537.g, Lus10023538.g, Lus10023575.g, Lus10023594.g, Lus10023613.g, Lus10023851.g, Lus10023932.g, Lus10023959.g, Lus10024111.g, Lus10024119.g, Lus10024384.g, Lus10024388.g, Lus10024457.g, Lus10024538.g, Lus10024565.g, Lus10024681.g,
Lus10024727.g, Lus10024728.g, Lus10024733.g, Lus10024921.g, Lus10024935.g, Lus10024963.g, Lus10025003.g, Lus10025032.g, Lus10025112.g, Lus10025125.g, Lus10025136.g, Lus10025162.g, Lus10025200.g, Lus10025243.g, Lus10025374.g, Lus10025381.g, Lus10025386.g, Lus10025387.g, Lus10025585.g, Lus10025666.g, Lus10025691.g, Lus10025817.g, Lus10025842.g, Lus10025857.g, Lus10026131.g,
Lus10026277.g, Lus10026296.g, Lus10026370.g, Lus10026488.g, Lus10026494.g, Lus10026502.g, Lus10026516.g, Lus10026575.g, Lus10026608.g, Lus10026617.g, Lus10026620.g, Lus10026629.g, Lus10026702.g, Lus10026736.g, Lus10026768.g, Lus10026875.g, Lus10026877.g, Lus10026879.g, Lus10026886.g, Lus10026957.g, Lus10026988.g, Lus10027011.g, Lus10027012.g, Lus10027060.g, Lus10027074.g,
Lus10027111.g, Lus10027150.g, Lus10027151.g, Lus10027184.g, Lus10027246.g, Lus10027286.g, Lus10027359.g, Lus10027611.g, Lus10027664.g, Lus10027667.g, Lus10027712.g, Lus10027737.g, Lus10027739.g, Lus10027793.g, Lus10027866.g, Lus10027919.g, Lus10027995.g, Lus10028042.g, Lus10028096.g, Lus10028130.g, Lus10028153.g, Lus10028168.g, Lus10028262.g, Lus10028263.g, Lus10028276.g,
Lus10028316.g, Lus10028347.g, Lus10028369.g, Lus10028463.g, Lus10028507.g, Lus10028558.g, Lus10028567.g, Lus10028597.g, Lus10028598.g, Lus10028649.g, Lus10028685.g, Lus10028713.g, Lus10028723.g, Lus10028853.g, Lus10028896.g, Lus10028949.g, Lus10029049.g, Lus10029065.g, Lus10029082.g, Lus10029085.g, Lus10029232.g, Lus10029249.g, Lus10029290.g, Lus10029295.g, Lus10029459.g,
Lus10029569.g, Lus10029576.g, Lus10029693.g, Lus10029786.g, Lus10029942.g, Lus10029962.g, Lus10029995.g, Lus10030020.g, Lus10030047.g, Lus10030069.g, Lus10030127.g, Lus10030141.g, Lus10030223.g, Lus10030301.g, Lus10030352.g, Lus10030442.g, Lus10030446.g, Lus10030457.g, Lus10030505.g, Lus10030546.g, Lus10030609.g, Lus10030611.g, Lus10030617.g, Lus10030727.g, Lus10030841.g,
Lus10030843.g, Lus10030865.g, Lus10030868.g, Lus10030871.g, Lus10030878.g, Lus10030880.g, Lus10030931.g, Lus10030994.g, Lus10031020.g, Lus10031084.g, Lus10031085.g, Lus10031112.g, Lus10031154.g, Lus10031211.g, Lus10031293.g, Lus10031335.g, Lus10031340.g, Lus10031428.g, Lus10031486.g, Lus10031500.g, Lus10031516.g, Lus10031548.g, Lus10031577.g, Lus10031579.g, Lus10031595.g,
Lus10031604.g, Lus10031612.g, Lus10031635.g, Lus10031787.g, Lus10031798.g, Lus10031859.g, Lus10031915.g, Lus10032072.g, Lus10032103.g, Lus10032171.g, Lus10032214.g, Lus10032328.g, Lus10032419.g, Lus10032420.g, Lus10032522.g, Lus10032581.g, Lus10032587.g, Lus10032600.g, Lus10032675.g, Lus10032695.g, Lus10032700.g, Lus10032735.g, Lus10032841.g, Lus10032866.g, Lus10033055.g,
Lus10033211.g, Lus10033223.g, Lus10033243.g, Lus10033280.g, Lus10033309.g, Lus10033385.g, Lus10033523.g, Lus10033576.g, Lus10033629.g, Lus10033637.g, Lus10033640.g, Lus10033652.g, Lus10033672.g, Lus10033692.g, Lus10033705.g, Lus10033732.g, Lus10033813.g, Lus10033841.g, Lus10033880.g, Lus10033896.g, Lus10033932.g, Lus10033960.g, Lus10034073.g, Lus10034102.g, Lus10034160.g,
Lus10034204.g, Lus10034241.g, Lus10034242.g, Lus10034250.g, Lus10034364.g, Lus10034367.g, Lus10034429.g, Lus10034459.g, Lus10034566.g, Lus10034664.g, Lus10034717.g, Lus10034771.g, Lus10034936.g, Lus10034947.g, Lus10034997.g, Lus10035114.g, Lus10035308.g, Lus10035337.g, Lus10035355.g, Lus10035377.g, Lus10035427.g, Lus10035467.g, Lus10035585.g, Lus10035594.g, Lus10035601.g,
Lus10035670.g, Lus10035817.g, Lus10035857.g, Lus10036046.g, Lus10036106.g, Lus10036111.g, Lus10036267.g, Lus10036282.g, Lus10036513.g, Lus10036525.g, Lus10036544.g, Lus10036599.g, Lus10036713.g, Lus10036763.g, Lus10036800.g, Lus10036860.g, Lus10036897.g, Lus10036931.g, Lus10036954.g, Lus10036958.g, Lus10036968.g, Lus10037029.g, Lus10037056.g, Lus10037103.g, Lus10037111.g,
Lus10037115.g, Lus10037116.g, Lus10037154.g, Lus10037237.g, Lus10037245.g, Lus10037249.g, Lus10037250.g, Lus10037416.g, Lus10037441.g, Lus10037450.g, Lus10037480.g, Lus10037553.g, Lus10037604.g, Lus10037674.g, Lus10037689.g, Lus10037731.g, Lus10037859.g, Lus10037939.g, Lus10038018.g, Lus10038052.g, Lus10038077.g, Lus10038112.g, Lus10038232.g, Lus10038242.g, Lus10038284.g,
Lus10038359.g, Lus10038376.g, Lus10038454.g, Lus10038565.g, Lus10038686.g, Lus10038744.g, Lus10038773.g, Lus10038855.g, Lus10038954.g, Lus10038977.g, Lus10039058.g, Lus10039059.g, Lus10039337.g, Lus10039366.g, Lus10039367.g, Lus10039413.g, Lus10039416.g, Lus10039428.g, Lus10039448.g, Lus10039469.g, Lus10039561.g, Lus10039596.g, Lus10039694.g, Lus10039713.g, Lus10039764.g,
Lus10039768.g, Lus10039781.g, Lus10039819.g, Lus10039863.g, Lus10039900.g, Lus10039905.g, Lus10040094.g, Lus10040115.g, Lus10040126.g, Lus10040159.g, Lus10040209.g, Lus10040210.g, Lus10040214.g, Lus10040227.g, Lus10040312.g, Lus10040329.g, Lus10040408.g, Lus10040422.g, Lus10040460.g, Lus10040524.g, Lus10040620.g, Lus10040624.g, Lus10040921.g, Lus10040922.g, Lus10040926.g,
Lus10041019.g, Lus10041163.g, Lus10041188.g, Lus10041217.g, Lus10041270.g, Lus10041296.g, Lus10041396.g, Lus10041415.g, Lus10041474.g, Lus10041676.g, Lus10041682.g, Lus10041684.g, Lus10041718.g, Lus10041748.g, Lus10041796.g, Lus10041807.g, Lus10041975.g, Lus10042001.g, Lus10042064.g, Lus10042079.g, Lus10042096.g, Lus10042097.g, Lus10042156.g, Lus10042259.g, Lus10042329.g,
Lus10042371.g, Lus10042396.g, Lus10042450.g, Lus10042527.g, Lus10042582.g, Lus10042853.g, Lus10042926.g, Lus10043031.g, Lus10043034.g, Lus10043039.g, Lus10043166.g, Lus10043247.g, Lus10043287.g, Lus10043292.g, Lus10043374.g, Lus10043385.g
